Glutathione biosynthesis in Brugia malayi

Class: Sulfur metabolism. Proteins placed by automatic annotation (unreviewed entries).

Sub-pathway: glutathione from L-cysteine and L-glutamate
Step 1 of 2: glutamate--cysteine ligase (EC 6.3.2.2). Genes: bma-gcs-1 (Bm3889, A0A158T1F1)
  L-cysteine + L-glutamate + ATP = gamma-L-glutamyl-L-cysteine + ADP + phosphate + H(+) [RHEA:13285]
Step 2 of 2: glutathione synthase (EC 6.3.2.3). Genes: bma-gss-1 (Bm5145, A0A0H5S2F3)
  gamma-L-glutamyl-L-cysteine + glycine + ATP = glutathione + ADP + phosphate + H(+) [RHEA:13557]

Not placed at a step:
Other members. Genes: Bm3077 (A0A0K0J8R1)
